Glycerol degradation via glycerol kinase pathway in Streptomyces finlayi

Class: Polyol metabolism. Proteins placed by automatic annotation (unreviewed entries).

Sub-pathway: sn-glycerol 3-phosphate from glycerol
Step 1 of 1: glycerol kinase (EC 2.7.1.30). Genes: glpK (F0344_30180, A0A7G7BSJ4)
  glycerol + ATP = sn-glycerol 3-phosphate + ADP + H(+) [RHEA:21644]
